# Protein homeostasis > ubiquitin-proteasome system > ubiquitin-fold protein conjugation > Cullin-based ubiquitylation complexes > CUL3-BTB E3 ubiquitin ligase complexes

Organism: Asparagus officinalis
Source: MapMan bin assignment (PLAZA 5.0)

Protein homeostasis > ubiquitin-proteasome system > ubiquitin-fold protein conjugation > Cullin-based ubiquitylation complexes > CUL3-BTB E3 ubiquitin ligase complexes > scaffold component CUL3 (2):
- evm.TU.AsparagusV1_03.1701.V1.1
- evm.TU.AsparagusV1_03.86.V1.1

Protein homeostasis > ubiquitin-proteasome system > ubiquitin-fold protein conjugation > Cullin-based ubiquitylation complexes > CUL3-BTB E3 ubiquitin ligase complexes > BTB/POZ substrate adaptor activities (23):
- evm.TU.AsparagusV1_05.631.V1.1
- evm.TU.AsparagusV1_02.897.V1.1
- evm.TU.AsparagusV1_08.1324.V1.1
- evm.TU.AsparagusV1_07.129.V1.1
- evm.TU.AsparagusV1_10.1821.V1.1
- evm.TU.AsparagusV1_07.893.V1.1
- evm.TU.AsparagusV1_05.1697.V1.1
- evm.TU.AsparagusV1_09.918.V1.1
- evm.TU.AsparagusV1_04.1873.V1.1
- evm.TU.AsparagusV1_03.2175.V1.1
- evm.TU.AsparagusV1_05.2703.V1.1
- evm.TU.AsparagusV1_05.294.V1.1
- evm.TU.AsparagusV1_04.601.V1.1
- evm.TU.AsparagusV1_02.423.V1.1
- evm.TU.AsparagusV1_07.2967.V1.1
- evm.TU.AsparagusV1_08.1281.V1.1
- evm.TU.AsparagusV1_09.9.V1.1
- evm.TU.AsparagusV1_01.321.V1.1
- evm.TU.AsparagusV1_10.1155.V1.1
- evm.TU.AsparagusV1_05.1765.V1.1
- evm.TU.AsparagusV1_07.1530.V1.1
- evm.TU.AsparagusV1_04.2758.V1.1
- evm.TU.AsparagusV1_01.3400.V1.1

Identifier: 19.2.2.8.2
Parent bin: Protein homeostasis > ubiquitin-proteasome system > ubiquitin-fold protein conjugation > Cullin-based ubiquitylation complexes
Child terms with annotated genes: Protein homeostasis > ubiquitin-proteasome system > ubiquitin-fold protein conjugation > Cullin-based ubiquitylation complexes > CUL3-BTB E3 ubiquitin ligase complexes > scaffold component CUL3 (2); Protein homeostasis > ubiquitin-proteasome system > ubiquitin-fold protein conjugation > Cullin-based ubiquitylation complexes > CUL3-BTB E3 ubiquitin ligase complexes > BTB/POZ substrate adaptor activities (23)
